Pathway: Terpenoid backbone biosynthesis - Pelolinea submarina
KEGG pathway psub00900
Organism: Pelolinea submarina (Prokaryotes > Bacteria > Chloroflexota > Pelolinea)
Derived from the reference map by orthology, which does not show that the pathway is active here.
Class: Metabolism > Metabolism of terpenoids and polyketides

Terpenoids, also known as isoprenoids, are a large class of natural products consisting of isoprene (C5) units. There are two biosynthetic pathways, the mevalonate pathway and the non-mevalonate pathway or the MEP/DOXP pathway, for the terpenoid building blocks: isopentenyl diphosphate (IPP) and dimethylallyl diphosphate (DMAPP). The action of prenyltransferases then generates higher-order building blocks: geranyl diphosphate (GPP), farsenyl diphosphate (FPP), and geranylgeranyl diphosphate (GGPP), which are the precursors of monoterpenoids (C10), sesquiterpenoids (C15), and diterpenoids (C20), respectively. Condensation of these building blocks gives rise to the precursors of sterols (C30) and carotenoids (C40). The MEP/DOXP pathway is absent in higher animals and fungi, but in green plants the MEP/DOXP and mevalonate pathways co-exist in separate cellular compartments. The MEP/DOXP pathway, operating in the plastids, is responsible for the formation of essential oil monoterpenes and linalyl acetate, some sesquiterpenes, diterpenes, and carotenoids and phytol. The mevalonate pathway, operating in the cytosol, gives rise to triterpenes, sterols, and most sesquiterpenes.

C5 isoprenoid biosynthesis, mevalonate pathway, archaea (module M00849, partly present)
(1) Acetyl-CoA <=> Acetoacetyl-CoA. 2 Acetyl-CoA <=> CoA + Acetoacetyl-CoA (R00238, EC 2.3.1.9). Catalysed by acetyl-CoA C-acetyltransferase: Pelsub_P0186, Pelsub_P2000.
(2) Acetoacetyl-CoA + Acetyl-CoA => (S)-3-Hydroxy-3-methylglutaryl-CoA. (S)-3-Hydroxy-3-methylglutaryl-CoA + CoA <=> Acetyl-CoA + H2O + Acetoacetyl-CoA (R01978, EC 2.3.3.10). Catalysed by hydroxymethylglutaryl-CoA synthase: Pelsub_P0185.
(3) (S)-3-Hydroxy-3-methylglutaryl-CoA <=> (R)-Mevalonate. (R)-Mevalonate + CoA + 2 NAD+ <=> (S)-3-Hydroxy-3-methylglutaryl-CoA + 2 NADH + 2 H+ (R02081, EC 1.1.1.88). Catalysed by hydroxymethylglutaryl-CoA reductase: Pelsub_P0184.
(4) (R)-Mevalonate => (R)-5-Phosphomevalonate. ATP + (R)-Mevalonate <=> ADP + (R)-5-Phosphomevalonate (R02245, EC 2.7.1.36). Catalysed by mevalonate kinase: Pelsub_P1568.
(5) (R)-5-Phosphomevalonate => trans-Anhydromevalonate 5-phosphate. Reaction R12894. No gene is listed for this step.
(6) trans-Anhydromevalonate 5-phosphate => Isopentenyl phosphate. Reaction R12895. No gene is listed for this step.
(7) From the product of step 3: (R)-Mevalonate => (R)-Mevalonate 3-phosphate. Reaction R10779. No gene is listed for this step.
(8) (R)-Mevalonate 3-phosphate => (R)-Mevalonate 3,5-bisphosphate. Reaction R10780. No gene is listed for this step.
(9) (R)-Mevalonate 3,5-bisphosphate => Isopentenyl phosphate. Reaction R10781. No gene is listed for this step.
(10) Isopentenyl phosphate => Isopentenyl diphosphate. ATP + Isopentenyl phosphate <=> ADP + Isopentenyl diphosphate (R10093, EC 2.7.4.26). Catalysed by isopentenyl phosphate kinase: Pelsub_P1567.
(11) Isopentenyl diphosphate <=> Dimethylallyl diphosphate (R01123, EC 5.3.3.2). Catalysed by isopentenyl-diphosphate Delta-isomerase: Pelsub_P1951.

Further reactions
* (R)-5-Diphosphomevalonate => Isopentenyl diphosphate. ATP + (R)-5-Diphosphomevalonate <=> ADP + Orthophosphate + Isopentenyl diphosphate + CO2 (R01121, EC 4.1.1.33). Catalysed by diphosphomevalonate decarboxylase: Pelsub_P2025.
* trans,trans-Farnesyl diphosphate => di-trans,poly-cis-Undecaprenyl diphosphate. trans,trans-Farnesyl diphosphate + 8 Isopentenyl diphosphate <=> di-trans,poly-cis-Undecaprenyl diphosphate + 8 Diphosphate (R06447, EC 2.5.1.31). Catalysed by undecaprenyl diphosphate synthase: Pelsub_P0063.
